Protein modification > phosphorylation > protein serine/threonine phosphatase superfamily > PPP Fe-Zn-dependent phosphatase families > PP2A-class  phosphatase complexes > regulatory component B2
Physcomitrium patens, MapMan bin assignment (MapMan store resource 542)

Identifier: 18.4.25.1.2.4
Parent bin: Protein modification > phosphorylation > protein serine/threonine phosphatase superfamily > PPP Fe-Zn-dependent phosphatase families > PP2A-class  phosphatase complexes

Genes assigned to this bin (7):
- pp3c10_7960v3.1
- pp3c14_22530v3.1
- pp3c17_21370v3.1
- pp3c1_38240v3.1
- pp3c21_1300v3.1
- pp3c2_3780v3.1
- pp3c6_6290v3.1
